L-tryptophan biosynthesis in Fusarium anthophilum

Class: Amino-acid biosynthesis. Proteins placed by automatic annotation (unreviewed entries).

Sub-pathway: L-tryptophan from chorismate
Step 4 of 5: indole-3-glycerol-phosphate synthase (EC 4.1.1.48); phosphoribosylanthranilate isomerase (EC 5.3.1.24); anthranilate synthase (EC 4.1.3.27). Genes: FANTH_10877 (A0A8H4YZX5)
  1-(2-carboxyphenylamino)-1-deoxy-D-ribulose 5-phosphate + H(+) = (1S,2R)-1-C-(indol-3-yl)glycerol 3-phosphate + CO2 + H2O [RHEA:23476]
  N-(5-phospho-beta-D-ribosyl)anthranilate = 1-(2-carboxyphenylamino)-1-deoxy-D-ribulose 5-phosphate [RHEA:21540]
  chorismate + L-glutamine = anthranilate + pyruvate + L-glutamate + H(+) [RHEA:21732]
Step 5 of 5: tryptophan synthase (EC 4.2.1.20). Genes: FANTH_3374 (A0A8H5E979), FANTH_2279 (A0A8H5EA64)
  (1S,2R)-1-C-(indol-3-yl)glycerol 3-phosphate + L-serine = D-glyceraldehyde 3-phosphate + L-tryptophan + H2O [RHEA:10532]
